One subsystem of EMBL GEMs Herpetosiphon geysericola DSM 7119, a genome-scale metabolic model of Herpetosiphon geysericola DSM 7119: 4 reactions and 2 genes.
The model file names no subsystems; reactions are grouped by the subsystem or pathway that their identifiers have in BiGG, VMH, KEGG or MetaCyc, so a group may be only a fragment of its pathway.

reaction | equation | compartment | EC | gene rule | PMID
Phenylacetate-CoA ligase (indoleacetate) | ATP + CoA + Indole 3 acetate -> AMP + Diphosphate + S-2-(indol-3-yl)acetyl-CoA | cytosol | - | - | -
Pyridoxal-5-phosphate synthase | Glyceraldehyde 3-phosphate + L-Glutamine + Alpha-D-Ribose 5-phosphate -> L-Glutamate + H+ + 3 H2O + Phosphate + Pyridoxal 5'-phosphate | cytosol | - | - | -
Ornithine transacetylase | N2-Acetyl-L-ornithine + L-Glutamate <-> N-Acetyl-L-glutamate + Ornithine | cytosol | 2.3.1.35 | WP_054534765.1 or WP_054536621.1 | -
Phosphoserine:homoserine phosphotransferase | L-Homoserine + O-Phospho-L-serine -> O-Phospho-L-homoserine + L-Serine | cytosol | - | - | -

Subsystem: Amino Acid Metabolism